# Arginine and proline metabolism - Hylobates moloch (silvery gibbon)
KEGG pathway hmh00330
Organism: Hylobates moloch (silvery gibbon) (Eukaryotes > Animals > Mammals > Primates)
Projected from a reference pathway through KEGG orthologs, so not all of it need apply to this organism.
Class: Metabolism > Amino acid metabolism

Proline metabolism (module M00972, complete in this genome)
1) L-Ornithine <=> L-Glutamate 5-semialdehyde. L-Ornithine + 2-Oxoglutarate <=> L-Glutamate 5-semialdehyde + L-Glutamate (R00667, EC 2.6.1.13). Catalysed by ornithine--oxo-acid transaminase: OAT (116482361).
2) L-Glutamate 5-semialdehyde <=> (S)-1-Pyrroline-5-carboxylate. L-Glutamate 5-semialdehyde <=> (S)-1-Pyrroline-5-carboxylate + H2O (R03314). Non-enzymatic.
3) (S)-1-Pyrroline-5-carboxylate <=> L-Proline. L-Proline + NAD+ <=> (S)-1-Pyrroline-5-carboxylate + NADH + H+ (R01248, EC 1.5.1.2). Catalysed by pyrroline-5-carboxylate reductase: PYCR2 (116457410), PYCR1 (116483754), PYCR3 (116813666). Alternatively: L-Proline + NADP+ <=> (S)-1-Pyrroline-5-carboxylate + NADPH + H+ (R01251, EC 1.5.1.2). Catalysed by pyrroline-5-carboxylate reductase: PYCR2, PYCR1, PYCR3.
4) L-Proline => (S)-1-Pyrroline-5-carboxylate. L-Proline + Quinone <=> (S)-1-Pyrroline-5-carboxylate + Hydroquinone (R01253, EC 1.5.5.2). Catalysed by proline dehydrogenase: 116459187, 116459292.

Creatine pathway (module M00047, complete in this genome)
1) L-Arginine <=> Guanidinoacetate. L-Arginine + Glycine <=> L-Ornithine + Guanidinoacetate (R00565, EC 2.1.4.1). Catalysed by glycine amidinotransferase: GATM (116482566).
2) Guanidinoacetate => Creatine. S-Adenosyl-L-methionine + Guanidinoacetate <=> S-Adenosyl-L-homocysteine + Creatine (R01883, EC 2.1.1.2). Catalysed by guanidinoacetate N-methyltransferase: GAMT (116484169).
3) Creatine => Phosphocreatine. ATP + Creatine <=> ADP + Phosphocreatine (R01881, EC 2.7.3.2). Catalysed by creatine kinase: CKB (116456101), CKMT2 (116471047), CKMT1B (116482179); creatine kinase M-type: CKM (116483454).
4) Phosphocreatine => Creatinine. Phosphocreatine <=> Creatinine + Orthophosphate (R07420). Non-enzymatic.

Proline biosynthesis, glutamate => proline (module M00015, complete in this genome)
1) L-Glutamate => L-Glutamyl 5-phosphate. ATP + L-Glutamate <=> ADP + L-Glutamyl 5-phosphate (R00239, EC 2.7.2.11). Catalysed by delta-1-pyrroline-5-carboxylate synthetase: ALDH18A1 (116456943).
2) L-Glutamyl 5-phosphate => L-Glutamate 5-semialdehyde. L-Glutamate 5-semialdehyde + Orthophosphate + NADP+ <=> L-Glutamyl 5-phosphate + NADPH + H+ (R03313, EC 1.2.1.41). Catalysed by delta-1-pyrroline-5-carboxylate synthetase: ALDH18A1.
3) L-Glutamate 5-semialdehyde <=> (S)-1-Pyrroline-5-carboxylate. L-Glutamate 5-semialdehyde <=> (S)-1-Pyrroline-5-carboxylate + H2O (R03314). Non-enzymatic.
4) (S)-1-Pyrroline-5-carboxylate <=> L-Proline. Reaction R01251 (PYCR2, PYCR1, PYCR3), as in step 3 of module M00972.

Polyamine biosynthesis, arginine => ornithine => putrescine (module M00134, complete in this genome)
1) L-Arginine => L-Ornithine. L-Arginine + H2O <=> L-Ornithine + Urea (R00551, EC 3.5.3.1). Catalysed by arginase: ARG2 (116456112), ARG1 (116472286).
2) L-Ornithine => Putrescine. L-Ornithine <=> Putrescine + CO2 (R00670, EC 4.1.1.17). Catalysed by ornithine decarboxylase: ODC1 (116480225).

GABA biosynthesis, eukaryotes, putrescine => GABA (module M00135, complete in this genome)
1) Putrescine => N-Acetylputrescine. Reaction R01156. No gene is listed for this step.
2) N-Acetylputrescine => N4-Acetylaminobutanal. N-Acetylputrescine + H2O + Oxygen <=> N4-Acetylaminobutanal + Ammonia + Hydrogen peroxide (R04025, EC 1.4.3.4). Catalysed by monoamine oxidase: MAOA (116811618), MAOB (116811619).
3) N4-Acetylaminobutanal => 4-Acetamidobutanoate. N4-Acetylaminobutanal + NAD+ + H2O <=> 4-Acetamidobutanoate + NADH + H+ (R05050, EC 1.2.1.3). Catalysed by aldehyde dehydrogenase (NAD+): ALDH1B1 (116475108), ALDH2 (116477912), ALDH3A2 (116483121); aldehyde dehydrogenase family 9 member A1: ALDH9A1 (116473299); aldehyde dehydrogenase family 7 member A1: ALDH7A1 (116470879).
4) 4-Acetamidobutanoate => 4-Aminobutanoate. Reaction R01987. No gene is listed for this step.

Polyamine biosynthesis, arginine => agmatine => putrescine => spermidine (module M00133, partly present)
1) L-Arginine => Agmatine. L-Arginine <=> Agmatine + CO2 (R00566, EC 4.1.1.19). Catalysed by arginine decarboxylase: AZIN2 (116472901).
2) Agmatine => Putrescine. Reaction R01157. No gene is listed for this step.
3) New starting compound: S-Adenosyl-L-methionine => S-Adenosylmethioninamine. S-Adenosyl-L-methionine + H+ <=> S-Adenosylmethioninamine + CO2 (R00178, EC 4.1.1.50). Catalysed by S-adenosylmethionine decarboxylase: AMD1 (116470942), 116470978.
4) S-Adenosylmethioninamine + Putrescine => Spermidine. S-Adenosylmethioninamine + Putrescine <=> 5'-Methylthioadenosine + Spermidine (R01920, EC 2.5.1.16). Catalysed by spermidine synthase: 116810535, SRM (116813770).

Further reactions
- L-Glutamate 5-semialdehyde => L-Glutamate. L-Glutamate 5-semialdehyde + NADP+ + H2O <=> L-Glutamate + NADPH + H+ (R13148, EC 1.2.1.88). Catalysed by 1-pyrroline-5-carboxylate dehydrogenase: ALDH4A1 (116813001).
- L-Arginine => N(omega)-Hydroxyarginine. L-Arginine + Oxygen + NADPH + H+ <=> N(omega)-Hydroxyarginine + NADP+ + H2O (R00558, EC 1.14.13.39). Catalysed by nitric-oxide synthase, brain: NOS1 (116477857); nitric-oxide synthase, inducible: NOS2 (116474634); nitric-oxide synthase, endothelial: NOS3 (116814534).
- N(omega)-Hydroxyarginine => Nitric oxide. NADPH + 2 N(omega)-Hydroxyarginine + 2 Oxygen + H+ <=> NADP+ + 2 Nitric oxide + 2 L-Citrulline + 2 H2O (R00111, EC 1.14.13.39). Catalysed by nitric-oxide synthase, brain: NOS1; nitric-oxide synthase, inducible: NOS2; nitric-oxide synthase, endothelial: NOS3.
- 4-Guanidinobutanoate <=> 4-Aminobutanoate. 4-Guanidinobutanoate + H2O <=> 4-Aminobutanoate + Urea (R01990, EC 3.5.3.7). Catalysed by taurocyamine/4-guanidinobutanoate/3-guanidinopropanoate hydrolase: AGMAT (116812960).
- 4-Aminobutanoate => 4-Guanidinobutanoate. L-Arginine + 4-Aminobutanoate <=> L-Ornithine + 4-Guanidinobutanoate (R01989, EC 2.1.4.1). Catalysed by glycine amidinotransferase: GATM.
- 4-Aminobutanoate <=> Homocarnosine. ATP + L-Histidine + 4-Aminobutanoate <=> ADP + Orthophosphate + Homocarnosine (R01991, EC 6.3.2.11). Catalysed by carnosine synthase: CARNS1 (116469075).
- 4-Aminobutanoate => Homocarnosine. Homocarnosine + H2O <=> 4-Aminobutanoate + L-Histidine (R01992, EC 3.4.13.18, 3.4.13.20). Catalysed by beta-Ala-His dipeptidase: CNDP1 (116468465); cytosolic nonspecific dipeptidase: CNDP2 (116468466).
- Putrescine => 4-Aminobutyraldehyde. Putrescine + Oxygen + H2O <=> 4-Aminobutyraldehyde + Ammonia + Hydrogen peroxide (R01151, EC 1.4.3.22). Catalysed by diamine oxidase: AOC1 (116814531).
- 4-Aminobutyraldehyde => 4-Aminobutanoate. 4-Aminobutyraldehyde + NADP+ + H2O <=> 4-Aminobutanoate + NADPH + H+ (R01986, EC 1.2.1.3). Catalysed by aldehyde dehydrogenase (NAD+): ALDH1B1, ALDH2, ALDH3A2; aldehyde dehydrogenase family 9 member A1: ALDH9A1; aldehyde dehydrogenase family 7 member A1: ALDH7A1.
- 4-Aminobutyraldehyde => 4-Aminobutanoate. 4-Aminobutyraldehyde + NAD+ + H2O <=> 4-Aminobutanoate + NADH + H+ (R02549, EC 1.2.1.3). Catalysed by aldehyde dehydrogenase (NAD+): ALDH1B1, ALDH2, ALDH3A2; aldehyde dehydrogenase family 9 member A1: ALDH9A1; aldehyde dehydrogenase family 7 member A1: ALDH7A1.
- Putrescine => N-Acetylputrescine. Acetyl-CoA + Putrescine <=> CoA + N-Acetylputrescine (R01154, EC 2.3.1.57). Catalysed by diamine N-acetyltransferase: SAT2 (116459049), SAT1 (116811578).
- S-Adenosylmethioninamine + Spermidine => Spermine. S-Adenosylmethioninamine + Spermidine <=> 5'-Methylthioadenosine + Spermine (R02869, EC 2.5.1.22). Catalysed by spermine synthase: 116469176, SMS (116811569).
- Spermine => Spermidine. Spermine + Oxygen + H2O <=> Spermidine + 3-Aminopropanal + Hydrogen peroxide (R09076, EC 1.5.3.16). Catalysed by spermine oxidase: SMOX (116461430).
- L-Glutamate 5-semialdehyde => L-Glutamate. L-Glutamate 5-semialdehyde + NAD+ + H2O <=> L-Glutamate + NADH + H+ (R00245, EC 1.2.1.88). Catalysed by 1-pyrroline-5-carboxylate dehydrogenase: ALDH4A1.
- (S)-1-Pyrroline-5-carboxylate => L-Glutamate. (S)-1-Pyrroline-5-carboxylate + NAD+ + 2 H2O <=> L-Glutamate + NADH + H+ (R00707, EC 1.2.1.88). Catalysed by 1-pyrroline-5-carboxylate dehydrogenase: ALDH4A1.
- L-Proline => Hydroxyproline. L-Proline + 2-Oxoglutarate + Oxygen <=> Hydroxyproline + Succinate + CO2 (R01252, EC 1.14.11.2). Catalysed by prolyl 4-hydroxylase: 116463680, 116463692, P4HA2 (116470845), P4HA3 (116476676).
- Hydroxyproline => L-1-Pyrroline-3-hydroxy-5-carboxylate. Hydroxyproline + Quinone <=> L-1-Pyrroline-3-hydroxy-5-carboxylate + Hydroquinone (R03295, EC 1.5.5.3). Catalysed by hydroxyproline dehydrogenase: PRODH2 (116479635).
- L-1-Pyrroline-3-hydroxy-5-carboxylate => Hydroxyproline. Hydroxyproline + NAD+ <=> L-1-Pyrroline-3-hydroxy-5-carboxylate + NADH + H+ (R03291, EC 1.5.1.2). Catalysed by pyrroline-5-carboxylate reductase: PYCR2, PYCR1, PYCR3.
- L-1-Pyrroline-3-hydroxy-5-carboxylate => Hydroxyproline. Hydroxyproline + NADP+ <=> L-1-Pyrroline-3-hydroxy-5-carboxylate + NADPH + H+ (R03293, EC 1.5.1.2). Catalysed by pyrroline-5-carboxylate reductase: PYCR2, PYCR1, PYCR3.
- L-4-Hydroxyglutamate semialdehyde => L-erythro-4-Hydroxyglutamate. L-erythro-4-Hydroxyglutamate + NADH + H+ <=> L-4-Hydroxyglutamate semialdehyde + NAD+ + H2O (R05051, EC 1.2.1.88). Catalysed by 1-pyrroline-5-carboxylate dehydrogenase: ALDH4A1.
- L-erythro-4-Hydroxyglutamate => (4R)-4-Hydroxy-2-oxoglutarate. L-erythro-4-Hydroxyglutamate + 2-Oxoglutarate <=> (4R)-4-Hydroxy-2-oxoglutarate + L-Glutamate (R05052, EC 2.6.1.1). Catalysed by aspartate aminotransferase, cytoplasmic: GOT1 (116456108), GOT1L1 (116461927); aspartate aminotransferase, mitochondrial: GOT2 (116471334).
- (4R)-4-Hydroxy-2-oxoglutarate => Glyoxylate + Pyruvate. (4R)-4-Hydroxy-2-oxoglutarate <=> Pyruvate + Glyoxylate (R00471, EC 4.1.3.16). Catalysed by 4-hydroxy-2-oxoglutarate aldolase: HOGA1 (116456320).
- L-1-Pyrroline-3-hydroxy-5-carboxylate => L-erythro-4-Hydroxyglutamate. L-1-Pyrroline-3-hydroxy-5-carboxylate + NAD+ + 2 H2O <=> L-erythro-4-Hydroxyglutamate + NADH + H+ (R04444, EC 1.2.1.88). Catalysed by 1-pyrroline-5-carboxylate dehydrogenase: ALDH4A1.
- L-1-Pyrroline-3-hydroxy-5-carboxylate => L-erythro-4-Hydroxyglutamate. L-1-Pyrroline-3-hydroxy-5-carboxylate + NADP+ + 2 H2O <=> L-erythro-4-Hydroxyglutamate + NADPH + H+ (R04445, EC 1.2.1.88). Catalysed by 1-pyrroline-5-carboxylate dehydrogenase: ALDH4A1.
- D-Proline => 1-Pyrroline-2-carboxylate. D-Proline + Oxygen <=> 1-Pyrroline-2-carboxylate + Hydrogen peroxide (R02894, EC 1.4.3.3). Catalysed by D-amino-acid oxidase: DAO (116477976).
- Peptide => L-Proline. Peptide + H2O <=> L-Proline + Peptide (R00135, EC 3.4.11.5). Catalysed by cytosol aminopeptidase: LAP3 (116456718).
- trans-3-Hydroxy-L-proline => 1-Pyrroline-2-carboxylate. trans-3-Hydroxy-L-proline <=> 1-Pyrroline-2-carboxylate + H2O (R04374, EC 4.2.1.77). Catalysed by trans-L-3-hydroxyproline dehydratase: L3HYPDH (116456355).

Compounds on the reference map, across all species
Peptide; S-Adenosyl-L-methionine; Pyruvate; L-Glutamate; Glyoxylate; L-Arginine; L-Ornithine; Urea; Putrescine; L-Proline; Agmatine; Sarcosine; p-Coumaroyl-CoA; Creatine; Spermidine; 4-Aminobutanoate; Feruloyl-CoA; 5-Aminopentanoate; N-Carbamoylputrescine; L-Aspartate 4-semialdehyde; Nitric oxide; 4-Aminobutyraldehyde; Guanidinoacetate; Spermine; D-Proline; Creatinine; Homocarnosine; 1,3-Diaminopropane; 4-Guanidinobutanoate; N-Carbamoylsarcosine; 5-Amino-2-oxopentanoic acid; S-Adenosylmethioninamine; Hydroxyproline; L-Glutamate 5-semialdehyde; N-Acetyl-L-glutamate 5-semialdehyde; Nopaline; Phosphocreatine; N-Methylhydantoin; 4-Guanidinobutanal; N-Acetylputrescine; 4-Acetamidobutanoate; 4-Guanidinobutanamide; Phosphoguanidinoacetate; L-Glutamyl 5-phosphate; N2-Succinyl-L-arginine; Norspermidine; N2-Succinyl-L-ornithine; 1-Pyrroline-2-carboxylate; 5-Guanidino-2-oxopentanoate; (S)-1-Pyrroline-5-carboxylate; Octopine; L-1-Pyrroline-3-hydroxy-5-carboxylate; trans-3-Hydroxy-L-proline; N-Succinyl-L-glutamate; N-Succinyl-L-glutamate 5-semialdehyde; N(omega)-Hydroxyarginine; N4-Acetylaminobutanal; L-4-Hydroxyglutamate semialdehyde; L-Arginine phosphate; (4R)-4-Hydroxy-2-oxoglutarate; L-erythro-4-Hydroxyglutamate; Feruloylputrescine; gamma-L-Glutamylputrescine; gamma-Glutamyl-gamma-aminobutyraldehyde; 4-(L-gamma-Glutamylamino)butanoate; Carboxyspermidine; Carboxynorspermidine; p-Coumaroylputrescine; cis-3-Hydroxy-L-proline; N1-(3-Aminopropyl)agmatine; N1-[(S)-3-amino-3-carboxypropyl]agmatine

Modules complete in this genome
- Polyamine biosynthesis, arginine => ornithine => putrescine (M00134)
- GABA biosynthesis, eukaryotes, putrescine => GABA (M00135)
- Creatine pathway (M00047)
- Proline biosynthesis, glutamate => proline (M00015)
- Proline degradation, proline => glutamate (M00970)
- Proline metabolism (M00972)

Related pathways
- Citrate cycle (TCA cycle); Arginine biosynthesis; Alanine, aspartate and glutamate metabolism; Glycine, serine and threonine metabolism; Cysteine and methionine metabolism; Lysine degradation; beta-Alanine metabolism; D-Amino acid metabolism; Glutathione metabolism; Glyoxylate and dicarboxylate metabolism; Butanoate metabolism; Pantothenate and CoA biosynthesis
